XMP biosynthesis via de novo pathway in Pseudobacteriovorax antillogorgiicola

Class: Purine metabolism. Proteins placed by automatic annotation (unreviewed entries).

Sub-pathway: XMP from IMP
Step 1 of 1: IMP dehydrogenase (EC 1.1.1.205). Genes: guaB (SAMN06296036_117153, A0A1Y6CBX5)
  IMP + NAD(+) + H2O = XMP + NADH + H(+) [RHEA:11708]
